DUMP biosynthesis in Flavobacterium johnsoniae

Class: Pyrimidine metabolism. Proteins placed by automatic annotation (unreviewed entries).

Sub-pathway: dUMP from dCTP (dUTP route)
Step 2 of 2: dUTP diphosphatase (EC 3.6.1.23). Genes: dut (BKM63_06325, A0A1J7C9X4)
  dUTP + H2O = dUMP + diphosphate + H(+) [RHEA:10248]
